Pathway: Chloroalkane and chloroalkene degradation - Periweissella cryptocerci
KEGG pathway wei00625
Organism: Periweissella cryptocerci (Prokaryotes > Bacteria > Bacilli > Periweissella)
Projected from a reference pathway through KEGG orthologs, so not all of it need apply to this organism.
Only part of this genome's gene assignments is listed here.
Class: Metabolism > Xenobiotics biodegradation and metabolism

[Reactions]
  Chloroacetaldehyde => Chloroacetic acid. Chloroacetaldehyde + NAD+ + H2O <=> Chloroacetic acid + NADH + H+ (R05286, EC 1.2.1.3). Catalysed by aldehyde dehydrogenase (NAD+): EQG49_10440.
  trans-3-Chloro-2-propene-1-ol => trans-3-Chloroallyl aldehyde. trans-3-Chloro-2-propene-1-ol + NAD+ <=> trans-3-Chloroallyl aldehyde + NADH + H+ (R05233, EC 1.1.1.1). Catalysed by acetaldehyde dehydrogenase / alcohol dehydrogenase: adhE (EQG49_09640); alcohol dehydrogenase, propanol-preferring: adhP (EQG49_08100).
  trans-3-Chloroallyl aldehyde => trans-3-Chloroacrylic acid. trans-3-Chloroallyl aldehyde + H2O <=> trans-3-Chloroacrylic acid + 2 H+ (R05237, EC 1.2.1.3). Catalysed by aldehyde dehydrogenase (NAD+): EQG49_10440.
  cis-3-Chloro-2-propene-1-ol => cis-3-Chloroallyl aldehyde. cis-3-Chloro-2-propene-1-ol + NAD+ <=> cis-3-Chloroallyl aldehyde + NADH + H+ (R05234, EC 1.1.1.1). Catalysed by acetaldehyde dehydrogenase / alcohol dehydrogenase: adhE; alcohol dehydrogenase, propanol-preferring: adhP.
  cis-3-Chloroallyl aldehyde => cis-3-Chloroacrylic acid. cis-3-Chloroallyl aldehyde + H2O <=> cis-3-Chloroacrylic acid + 2 H+ (R05238, EC 1.2.1.3). Catalysed by aldehyde dehydrogenase (NAD+): EQG49_10440.
